DNA replication in Candidatus Kinetoplastidibacterium galati TCC219

Class: Genetic information processing. Proteins placed by automatic annotation (unreviewed entries).

Member: ribonucleoside-diphosphate reductase (EC 1.17.4.1). Genes: ST1E_0043 (M1L9W1), ST1E_0041 (M1LUU4)
  a 2'-deoxyribonucleoside 5'-diphosphate + [thioredoxin]-disulfide + H2O = a ribonucleoside 5'-diphosphate + [thioredoxin]-dithiol [RHEA:23252]
